A KEGG organism pathway
Organism: Paraburkholderia terrae (Prokaryotes > Bacteria > Betaproteobacteria > Paraburkholderia)
The steps and any description are KEGG's general ones. This genome's genes are matched to them by orthology.

Reactions
Nitrite => Ammonia. Ammonia + 3 NAD+ + 2 H2O <=> Nitrite + 3 NADH + 3 H+ (R00787, EC 1.7.1.15). Catalysed by nitrite reductase (NADH) large subunit: C2L65_38270; nitrite reductase (NADH) small subunit: nirD (C2L65_38265).
Ammonia => L-Glutamine. ATP + L-Glutamate + Ammonia <=> ADP + Orthophosphate + L-Glutamine (R00253, EC 6.3.1.2). Catalysed by glutamine synthetase: glnA (C2L65_05525), C2L65_19055, C2L65_25575, glnT (C2L65_26320).
L-Glutamate <=> Ammonia. L-Glutamate + NAD+ + H2O <=> 2-Oxoglutarate + Ammonia + NADH + H+ (R00243, EC 1.4.1.2, 1.4.1.3). Catalysed by glutamate dehydrogenase (NAD(P)+): C2L65_13300; glutamate dehydrogenase: C2L65_26445.
L-Glutamate <=> Ammonia. L-Glutamate + NADP+ + H2O <=> 2-Oxoglutarate + Ammonia + NADPH + H+ (R00248, EC 1.4.1.13, 1.4.1.3). Catalysed by glutamate dehydrogenase (NAD(P)+): C2L65_13300; glutamate synthase (NADPH) large chain: C2L65_14435; glutamate synthase (NADPH) small chain: gltD (C2L65_14430).
L-Glutamine => L-Glutamate. 2 L-Glutamate + NADP+ <=> L-Glutamine + 2-Oxoglutarate + NADPH + H+ (R00114, EC 1.4.1.13). Catalysed by glutamate synthase (NADPH) large chain: C2L65_14435; glutamate synthase (NADPH) small chain: gltD.
CO2 => HCO3-. HCO3- + H+ <=> CO2 + H2O (R10092, EC 4.2.1.1). Catalysed by carbonic anhydrase: C2L65_00985, C2L65_07310, C2L65_19760, C2L65_22410, C2L65_26695, C2L65_32905, C2L65_33565, C2L65_38155.
HCO3- + Cyanate => Carbamate. Cyanate + H+ + HCO3- <=> CO2 + Carbamate (R03546, EC 4.2.1.104). Catalysed by cyanate lyase: cynS (C2L65_38150).
2-Nitropropane => Nitrite. Ethylnitronate + Oxygen + Reduced FMN <=> Acetaldehyde + Nitrite + FMN + H2O (R00025, EC 1.13.12.16). Catalysed by nitronate monooxygenase: C2L65_00875, C2L65_06630, C2L65_29975.
Nitrile => Ammonia. Nitrile + 2 H2O <=> Carboxylate + Ammonia (R00540, EC 3.5.5.1). Catalysed by nitrilase: C2L65_22405, C2L65_36050, C2L65_37265, C2L65_44220.

Other genes on the map
C2L65_12255: NarK/NasA family nitrate transporter [K02575]
C2L65_38275: MFS transporter [K02575]

Compounds on the reference map, across all species
Oxygen; CO2; Ammonia; L-Glutamate; Formate; L-Glutamine; Nitrite; Carbamoyl phosphate; Hydroxylamine; Nitrate; HCO3-; Formamide; Nitric oxide; Nitrogen; Nitrile; Nitrous oxide; Cyanate; Carbamate; Hydrazine; Nitroalkane

The pathway described above: Nitrogen metabolism - Paraburkholderia terrae
KEGG pathway pter00910
Class: Metabolism > Energy metabolism

The biological process of the nitrogen cycle is a complex interplay among different microorganisms catalyzing different reactions, where nitrogen is found in various oxidation states ranging from +5 in nitrate to -3 in ammonia. The core nitrogen cycle involves four reduction pathways and two oxidation pathways. Nitrogen fixation is the process of reducing atmospheric molecular nitrogen to ammonia, a biologically useful reduced form incorporated into amino acids and other vital compounds. The ability of fixing atmospheric nitrogen by the nitrogenase enzyme complex is present in restricted prokaryotes (diazotrophs). The other reduction pathways are assimilatory nitrate reduction and dissimilatory nitrate reduction both for conversion to ammonia, and denitrification. Denitrification is a respiration in which nitrate or nitrite is reduced as a terminal electron acceptor under low oxygen or anoxic conditions, producing gaseous nitrogen compounds (N2, NO and N2O) to the atmosphere. The two oxidation pathways are nitrification and anaerobic ammonium oxidation (anammox). Nitrification is the oxidation of ammonia (NH3) with oxygen into nitrite followed by the oxidation of nitrite into nitrate. The first step is performed by ammonia-oxidizing microorganisms (e.g., Nitrosomonas and Nitrosococcus) and the second step by nitrite-oxidizing microorganisms (e.g., Nitrobacter). Anammox is a biochemical process of oxidizing ammonium (NH4+) into dinitrogen gas (N2) using nitrite as an electron acceptor. It occurs in the anammoxosome, a membrane bound compartment inside the cytoplasm, of anammox bacteria (e.g., Planctomycetes).

Related pathways
Arginine biosynthesis; Alanine, aspartate and glutamate metabolism; Cyanoamino acid metabolism; Glyoxylate and dicarboxylate metabolism; Methane metabolism; Other carbon fixation pathways
